Protein glycosylation in Bifidobacterium avesanii

Class: Protein modification. Proteins placed by automatic annotation (unreviewed entries).

Other members. Genes: GFD22_08710 (A0A7K3TK46)
